One subsystem of EMBL GEMs Thioalkalivibrio nitratireducens DSM 14787, a genome-scale metabolic model of Thioalkalivibrio nitratireducens DSM 14787: 20 reactions and 20 genes.
The model file names no subsystems; reactions are grouped by the subsystem or pathway that their identifiers have in BiGG, VMH, KEGG or MetaCyc, so a group may be only a fragment of its pathway.

reaction | equation | compartment | EC | gene rule | PMID
3-deoxy-D-arabino-heptulosonate 7-phosphate synthetase | D-Erythrose 4-phosphate + H2O + Phosphoenolpyruvate => 2-Dehydro-3-deoxy-D-arabino-heptonate 7-phosphate + Phosphate | cytosol | 2.5.1.54 | WP_015259379.1 | -
3-dehydroquinate synthase | 2-Dehydro-3-deoxy-D-arabino-heptonate 7-phosphate => 3-Dehydroquinate + Phosphate | cytosol | 4.2.3.4 | WP_015260211.1 | -
Quinate dehydrogenase | Nicotinamide adenine dinucleotide + Quinate <=> 3-Dehydroquinate + 2 H+ + Nicotinamide adenine dinucleotide - reduced | cytosol | 1.1.1.282 | - | -
Phenylalanine transaminase | 2-Oxoglutarate + L-Phenylalanine <=> L-Glutamate + Phenylpyruvate | cytosol | 2.6.1.9 | WP_015257360.1 or WP_015258406.1 or WP_015258598.1 | -
Tyrosine transaminase | 2-Oxoglutarate + L-Tyrosine <=> 3-(4-Hydroxyphenyl)pyruvate + L-Glutamate | cytosol | 2.6.1.1, 2.6.1.5, 2.6.1.57 | WP_015258406.1 or WP_015258598.1 | -
Shikimate dehydrogenase | 3-Dehydroshikimate + H+ + Nicotinamide adenine dinucleotide phosphate - reduced <=> Nicotinamide adenine dinucleotide phosphate + Shikimate | cytosol | 1.1.1.282 | WP_015257268.1 | -
Shikimate kinase | ATP + Shikimate => ADP + H+ + Shikimate 5-phosphate | cytosol | 2.7.1.71 | WP_015260199.1 | -
3-phosphoshikimate 1-carboxyvinyltransferase | Phosphoenolpyruvate + Shikimate 5-phosphate <=> 5-O-(1-Carboxyvinyl)-3-phosphoshikimate + Phosphate | cytosol | 2.5.1.19 | WP_015258596.1 | -
Chorismate synthase | 5-O-(1-Carboxyvinyl)-3-phosphoshikimate => Chorismate + Phosphate | cytosol | 4.2.3.5 | WP_015259884.1 | -
Anthranilate synthase | Chorismate + L-Glutamine => Anthranilate + L-Glutamate + H+ + Pyruvate | cytosol | 4.1.3.27 | WP_015257289.1 or (WP_015257221.1 and WP_043739053.1) | -
Anthranilate phosphoribosyltransferase | Anthranilate + 5-Phospho-alpha-D-ribose 1-diphosphate => Diphosphate + N-(5-Phospho-D-ribosyl)anthranilate | cytosol | 2.4.2.18 | WP_015257222.1 | -
Phosphoribosylanthranilate isomerase (irreversible) | N-(5-Phospho-D-ribosyl)anthranilate => 1-(2-Carboxyphenylamino)-1-deoxy-D-ribulose 5-phosphate | cytosol | 5.3.1.24 | WP_015258030.1 | -
Indole-3-glycerol-phosphate synthase | 1-(2-Carboxyphenylamino)-1-deoxy-D-ribulose 5-phosphate + H+ => C'-(3-Indolyl)-glycerol 3-phosphate + CO2 + H2O | cytosol | 4.1.1.48 | WP_015257223.1 | -
Tryptophan synthase (indoleglycerol phosphate) | C'-(3-Indolyl)-glycerol 3-phosphate + L-Serine => Glyceraldehyde 3-phosphate + H2O + L-Tryptophan | cytosol | 4.2.1.20 | WP_015258032.1 and WP_043739430.1 | -
Tryptophan synthase (indoleglycerol phosphate) | C'-(3-Indolyl)-glycerol 3-phosphate => Glyceraldehyde 3-phosphate + Indole | cytosol | 4.2.1.20 | WP_015258032.1 | -
Tryptophan synthase (indole) | Indole + L-Serine => H2O + L-Tryptophan | cytosol | 4.2.1.20 | WP_043739430.1 or WP_043739730.1 | -
Chorismate mutase | Chorismate => Prephenate | cytosol | 5.4.99.5 | WP_015258599.1 | -
Prephenate dehydrogenase | Nicotinamide adenine dinucleotide + Prephenate => 3-(4-Hydroxyphenyl)pyruvate + CO2 + Nicotinamide adenine dinucleotide - reduced | cytosol | 1.3.1.12 | WP_015258596.1 or WP_015258597.1 | -
Prephenate dehydratase | H+ + Prephenate => CO2 + H2O + Phenylpyruvate | cytosol | 4.2.1.91 | WP_015258599.1 | -
Phospho-L-tyrosine phosphatase (periplasmic) | H2O + Phosphotyrosine => Phosphate + L-Tyrosine | periplasm | - | - | -

Genes: WP_015257222.1, WP_015257289.1, WP_015257221.1, WP_043739053.1, WP_015258599.1, WP_015259884.1, WP_015259379.1, WP_015260211.1, WP_015257223.1, WP_015257360.1, WP_015258406.1, WP_015258598.1, WP_015258596.1, WP_015258597.1, WP_015258030.1, WP_015257268.1, WP_015260199.1, WP_015258032.1, WP_043739430.1, WP_043739730.1

Subsystem: Tyrosine, Tryptophan, and Phenylalanine Metabolism